16bestgem Fragilariopsis cylindrus: glycerol degradation to butanol
Organism: Fragilariopsis cylindrus
6 reactions and 57 genes.

- 2-phospho-D-glycerate ⇌ phosphoenolpyruvate + H2O in the cytosol. enolase, encoded by (FRACYDRAFT_261136 and FRACYDRAFT_184892 and FRACYDRAFT_168155) or (FRACYDRAFT_168155) or (FRACYDRAFT_261136) or (FRACYDRAFT_186201).
- H+ + phosphoenolpyruvate + ADP → pyruvate + ATP in the cytosol. pyruvate kinase, encoded by (FRACYDRAFT_206063 and FRACYDRAFT_274784) or (FRACYDRAFT_228971 and FRACYDRAFT_225883 and FRACYDRAFT_291567) or (FRACYDRAFT_229379) or (FRACYDRAFT_224993 and FRACYDRAFT_242838) or (FRACYDRAFT_268748 and FRACYDRAFT_182289) or (FRACYDRAFT_260072) or (FRACYDRAFT_224993 and FRACYDRAFT_242838 and FRACYDRAFT_260072) or (FRACYDRAFT_206063) or (FRACYDRAFT_274784) or (FRACYDRAFT_179801).
- 2-phospho-D-glycerate ⇌ 3-phospho-D-glycerate in the cytosol. phosphoglycerate mutase, encoded by (FRACYDRAFT_238967) or (FRACYDRAFT_188664) or (FRACYDRAFT_234747) or (FRACYDRAFT_243531 and FRACYDRAFT_239726 and FRACYDRAFT_257319) or (FRACYDRAFT_211179) or (FRACYDRAFT_185485) or (FRACYDRAFT_270917) or (FRACYDRAFT_252624) or (FRACYDRAFT_239726) or (FRACYDRAFT_182974 and FRACYDRAFT_163778) or (FRACYDRAFT_182978) or (FRACYDRAFT_239120) or (FRACYDRAFT_141786) or (FRACYDRAFT_250143) or (FRACYDRAFT_232604) or (FRACYDRAFT_211467).
- 3-phospho-D-glycerate + ATP ⇌ 3-phospho-D-glyceroyl phosphate + ADP in the cytosol. phosphoglycerate kinase precursor, encoded by (FRACYDRAFT_209933 and FRACYDRAFT_208673) or (FRACYDRAFT_210020) or (FRACYDRAFT_180590) or (FRACYDRAFT_261662) or (FRACYDRAFT_151939) or (FRACYDRAFT_209502) or (FRACYDRAFT_212175) or (FRACYDRAFT_173652).
- D-glyceraldehyde 3-phosphate + phosphate + NAD+ ⇌ H+ + 3-phospho-D-glyceroyl phosphate + NADH in the cytosol. D-Glyceraldehyde-3-phosphate:NAD+ oxidoreductase(phosphorylating), encoded by (FRACYDRAFT_275634) or (FRACYDRAFT_209715) or (FRACYDRAFT_270428 and FRACYDRAFT_173478 and FRACYDRAFT_222778) or (FRACYDRAFT_275635) or (FRACYDRAFT_269867) or (FRACYDRAFT_170132) or (FRACYDRAFT_191478) or (FRACYDRAFT_191478 and FRACYDRAFT_232011 and FRACYDRAFT_269372) or (FRACYDRAFT_275634 and FRACYDRAFT_275635) or (FRACYDRAFT_274452).
- D-glyceraldehyde 3-phosphate ⇌ glycerone phosphate in the cytosol. Triosephosphate isomerase, encoded by (FRACYDRAFT_170563) or (FRACYDRAFT_275634) or (FRACYDRAFT_274452) or (FRACYDRAFT_191478 and FRACYDRAFT_232011 and FRACYDRAFT_269372) or (FRACYDRAFT_269372) or (FRACYDRAFT_191478) or (FRACYDRAFT_232011) or (FRACYDRAFT_210020) or (FRACYDRAFT_191478 and FRACYDRAFT_232011) or (FRACYDRAFT_240596).

Genes: FRACYDRAFT_261136, FRACYDRAFT_184892, FRACYDRAFT_168155, FRACYDRAFT_186201, FRACYDRAFT_238967, FRACYDRAFT_188664, FRACYDRAFT_234747, FRACYDRAFT_243531, FRACYDRAFT_239726, FRACYDRAFT_257319, FRACYDRAFT_211179, FRACYDRAFT_185485, FRACYDRAFT_270917, FRACYDRAFT_252624, FRACYDRAFT_182974, FRACYDRAFT_163778, FRACYDRAFT_182978, FRACYDRAFT_239120, FRACYDRAFT_141786, FRACYDRAFT_250143, FRACYDRAFT_232604, FRACYDRAFT_211467, FRACYDRAFT_275634, FRACYDRAFT_209715, FRACYDRAFT_270428, FRACYDRAFT_173478, FRACYDRAFT_222778, FRACYDRAFT_275635, FRACYDRAFT_269867, FRACYDRAFT_170132, FRACYDRAFT_191478, FRACYDRAFT_232011, FRACYDRAFT_269372, FRACYDRAFT_274452, FRACYDRAFT_206063, FRACYDRAFT_274784, FRACYDRAFT_228971, FRACYDRAFT_225883, FRACYDRAFT_291567, FRACYDRAFT_229379, FRACYDRAFT_224993, FRACYDRAFT_242838, FRACYDRAFT_268748, FRACYDRAFT_182289, FRACYDRAFT_260072, FRACYDRAFT_179801, FRACYDRAFT_209933, FRACYDRAFT_208673, FRACYDRAFT_210020, FRACYDRAFT_180590, FRACYDRAFT_261662, FRACYDRAFT_151939, FRACYDRAFT_209502, FRACYDRAFT_212175, FRACYDRAFT_173652, FRACYDRAFT_170563, FRACYDRAFT_240596